Organism: Halomonas aestuarii. Proteins placed by automatic annotation (unreviewed entries).

Sub-pathway: glutathione from L-cysteine and L-glutamate
Step 1 of 2: glutamate--cysteine ligase (EC 6.3.2.2). Genes: gshA (BOX17_03475, A0A1J0VDJ6)
  L-cysteine + L-glutamate + ATP = gamma-L-glutamyl-L-cysteine + ADP + phosphate + H(+) [RHEA:13285]
Step 2 of 2: glutathione synthase (EC 6.3.2.3). Genes: gshB (BOX17_08110, A0A1J0VFX7)
  gamma-L-glutamyl-L-cysteine + glycine + ATP = glutathione + ADP + phosphate + H(+) [RHEA:13557]

Pathway: glutathione biosynthesis (sulfur metabolism) in Halomonas aestuarii.
